Tetrahydrofolate biosynthesis in Anolis carolinensis

Class: Cofactor biosynthesis. Proteins placed by automatic annotation (unreviewed entries).

Sub-pathway: 5,6,7,8-tetrahydrofolate from 7,8-dihydrofolate
Step 1 of 1: dihydrofolate reductase (EC 1.5.1.3). Genes: dhfr (G1KK77)
  (6S)-5,6,7,8-tetrahydrofolate + NADP(+) = 7,8-dihydrofolate + NADPH + H(+) [RHEA:15009]
